Citric acid cycle in Longibaculum muris DSM 29487
Subsystem of AGORA2 Longibaculum muris DSM 29487, a genome-scale metabolic model of Longibaculum muris DSM 29487, version 2.01. It holds 8 reactions and 6 genes.
Reactions are grouped by the subsystem they have in other AGORA2 strains.

1. aconitase (half-reaction A, Citrate hydro-lyase), EC 4.2.1.3
   Citrate <-> cis-Aconitate + H2O  (cytoplasm)
   Genes: unknown gene and Longibaculum_muris_DSM_29487__.RAST.CDS.2139

2. aconitase (half-reaction B, Isocitrate hydro-lyase), EC 4.2.1.3
   cis-Aconitate + H2O <-> Isocitrate  (cytoplasm)
   Genes: unknown gene and Longibaculum_muris_DSM_29487__.RAST.CDS.2139

3. isocitrate dehydrogenase NAD, EC 1.1.1.41
   Isocitrate + NAD+ <-> 2-Oxoglutarate + CO2 + NADH  (cytoplasm)
   Genes: Longibaculum_muris_DSM_29487__.RAST.CDS.2140

4. fumarate reductase, EC 1.3.99.1
   2-Demethylmenaquinol 8 + Fumarate -> 2-Demethylmenaquinone 8 + Succinate  (cytoplasm)

5. fumarate reductase, EC 1.3.99.1
   Fumarate + Ubiquinol-8 -> Ubiquinone-8 + Succinate  (cytoplasm)

6. Fumarase, EC 4.2.1.2
   Fumarate + H2O <-> L-malate  (cytoplasm)
   Genes: Longibaculum_muris_DSM_29487__.RAST.CDS.514 or Longibaculum_muris_DSM_29487__.RAST.CDS.513

7. Oxaloacetate synthase, reversible, EC 2.3.3.1, 2.3.3.3, 4.1.3.7
   Citrate + CoA + H+ <-> Acetyl-CoA + H2O + Oxaloacetate  (cytoplasm)
   Genes: Longibaculum_muris_DSM_29487__.RAST.CDS.1102

8. phosphoenolpyruvate carboxykinase, EC 4.1.1.49
   ATP + Oxaloacetate <-> ADP + CO2 + Phosphoenolpyruvate  (cytoplasm)
   Genes: Longibaculum_muris_DSM_29487__.RAST.CDS.677